Lelliottia_amnigena_S32_bc32__testmultiplegenomes_RAST_fbamodel_SEED_model (TheMEMOLab/SalmonMicrobialGenomeAtlas_SMGA): Methane metabolism
Organism: Lelliottia amnigena
7 reactions and 15 genes.
The model file names no subsystems; reactions are grouped by the subsystem or pathway that their identifiers have in BiGG, VMH, KEGG or MetaCyc, so a group may be only a fragment of its pathway.

reaction | equation | compartment | EC | gene rule | PMID
Hydrogen Coenzyme F420 oxidoreductase | Coenzyme F420 + H2 ⇌ Reduced coenzyme F420 | cytosol_0 | 1.12.98.1 | Lelliottia_amnigena_S32_bc32__testmultiplegenomes.RAST.CDS.4279 or Lelliottia_amnigena_S32_bc32__testmultiplegenomes.RAST.CDS.292 or Lelliottia_amnigena_S32_bc32__testmultiplegenomes.RAST.CDS.293 | -
ATP:D-fructose-6-phosphate 1-phosphotransferase | ATP + D-fructose-6-phosphate → ADP + H+ + D-fructose-1,6-bisphosphate | cytosol_0 | 2.7.1.11 | Lelliottia_amnigena_S32_bc32__testmultiplegenomes.RAST.CDS.486 or Lelliottia_amnigena_S32_bc32__testmultiplegenomes.RAST.CDS.2766 | -
D-Fructose-1,6-bisphosphate 1-phosphohydrolase | H2O + D-fructose-1,6-bisphosphate → Phosphate + D-fructose-6-phosphate | cytosol_0 | 3.1.3.11 | (Lelliottia_amnigena_S32_bc32__testmultiplegenomes.RAST.CDS.2052 or Lelliottia_amnigena_S32_bc32__testmultiplegenomes.RAST.CDS.2053) or Lelliottia_amnigena_S32_bc32__testmultiplegenomes.RAST.CDS.2774 | -
D fructose 1 6 bisphosphate D glyceraldehyde 3 phosphate lyase glycerone phosphate forming | D-fructose-1,6-bisphosphate ⇌ Glycerone-phosphate + Glyceraldehyde3-phosphate | cytosol_0 | 4.1.2.13 | Lelliottia_amnigena_S32_bc32__testmultiplegenomes.RAST.CDS.3736 or Lelliottia_amnigena_S32_bc32__testmultiplegenomes.RAST.CDS.4662 | -
S-(hydroxymethyl)glutathione dehydrogenase | NAD + S-(Hydroxymethyl)glutathione ⇌ NADH + H+ + S-Formylglutathione | cytosol_0 | 1.-.-.-, 1.1.1.284 | Lelliottia_amnigena_S32_bc32__testmultiplegenomes.RAST.CDS.5856 or Lelliottia_amnigena_S32_bc32__testmultiplegenomes.RAST.CDS.5858 or Lelliottia_amnigena_S32_bc32__testmultiplegenomes.RAST.CDS.5857 or Lelliottia_amnigena_S32_bc32__testmultiplegenomes.RAST.CDS.5855 | -
S-Formylglutathione hydrolase | H2O + S-Formylglutathione ⇌ GSH + Formate + H+ | cytosol_0 | 3.1.2.12 | Lelliottia_amnigena_S32_bc32__testmultiplegenomes.RAST.CDS.4583 | -
S-(hydroxymethyl)glutathione synthase | GSH + Formaldehyde ⇌ S-(Hydroxymethyl)glutathione | cytosol_0 | 4.4.1.22 | unknown gene | -